D-alanine biosynthesis in Promineifilum breve (SeqCode)

Class: Amino-acid biosynthesis. Proteins placed by automatic annotation (unreviewed entries).

Sub-pathway: D-alanine from L-alanine
Step 1 of 1: alanine racemase (EC 5.1.1.1). Genes: alr (CFX0092_A3133, A0A160T433)
  L-alanine = D-alanine [RHEA:20249]
